Pathway: Thiamine metabolism - Intestinibacter bartlettii
KEGG pathway ibr00730
Organism: Intestinibacter bartlettii (Prokaryotes > Bacteria > Clostridia > Intestinibacter)
Derived from the reference map by orthology, which does not show that the pathway is active here.
Only part of this genome's gene assignments is listed here.
Class: Metabolism > Metabolism of cofactors and vitamins

[Thiamine salvage pathway, HMP/HET => TMP (module M00899, complete in this genome)]
Step 1: 5-(2-Hydroxyethyl)-4-methylthiazole => 4-Methyl-5-(2-phosphooxyethyl)thiazole. ATP + 5-(2-Hydroxyethyl)-4-methylthiazole <=> ADP + 4-Methyl-5-(2-phosphooxyethyl)thiazole (R04448, EC 2.7.1.50). Catalysed by hydroxyethylthiazole kinase: thiM (NQ514_01430), thiM (NQ514_07365).
Step 2: New starting compound: 4-Amino-5-hydroxymethyl-2-methylpyrimidine => 4-Amino-2-methyl-5-(phosphooxymethyl)pyrimidine. ATP + 4-Amino-5-hydroxymethyl-2-methylpyrimidine <=> ADP + 4-Amino-2-methyl-5-(phosphooxymethyl)pyrimidine (R03471, EC 2.7.1.49). Catalysed by hydroxymethylpyrimidine/phosphomethylpyrimidine kinase: thiD (NQ514_07360).
Step 3: 4-Amino-2-methyl-5-(phosphooxymethyl)pyrimidine => 4-Amino-5-hydroxymethyl-2-methylpyrimidine diphosphate. ATP + 4-Amino-2-methyl-5-(phosphooxymethyl)pyrimidine <=> ADP + 4-Amino-5-hydroxymethyl-2-methylpyrimidine diphosphate (R04509, EC 2.7.4.7). Catalysed by hydroxymethylpyrimidine/phosphomethylpyrimidine kinase: thiD.
Step 4: 4-Amino-5-hydroxymethyl-2-methylpyrimidine diphosphate + 4-Methyl-5-(2-phosphooxyethyl)thiazole => Thiamin monophosphate. 4-Amino-5-hydroxymethyl-2-methylpyrimidine diphosphate + 4-Methyl-5-(2-phosphooxyethyl)thiazole <=> Diphosphate + Thiamin monophosphate (R03223, EC 2.5.1.3). Catalysed by thiamine-phosphate pyrophosphorylase: thiE (NQ514_01435), thiE (NQ514_07380), NQ514_09390.

[Thiamine biosynthesis, prokaryotes, AIR (+ DXP/tyrosine) => TMP/TPP (module M00127, partly present)]
Step 1: Sulfur-carrier protein => Adenylyl-[sulfur-carrier protein]. Sulfur-carrier protein + ATP <=> Adenylyl-[sulfur-carrier protein] + Diphosphate (R07459, EC 2.7.7.73). Catalysed by sulfur carrier protein ThiS adenylyltransferase: thiF (NQ514_09405).
Step 2: Adenylyl-[sulfur-carrier protein] => Thiocarboxy-[sulfur-carrier protein]. [Enzyme]-S-sulfanylcysteine + Adenylyl-[sulfur-carrier protein] + Reduced acceptor <=> AMP + Thiocarboxy-[sulfur-carrier protein] + [Enzyme]-cysteine + Acceptor (R07461, EC 2.8.1.4). Catalysed by tRNA uracil 4-sulfurtransferase: thiI (NQ514_12985).
Step 3: New starting compound: L-Tyrosine => Iminoglycine. L-Tyrosine + S-Adenosyl-L-methionine + Reduced acceptor <=> Iminoglycine + 4-Cresol + 5'-Deoxyadenosine + L-Methionine + Acceptor (R10246, EC 4.1.99.19). Catalysed by 2-iminoacetate synthase: hydG (NQ514_04740), thiH (NQ514_09395).
Step 4: 1-Deoxy-D-xylulose 5-phosphate + Iminoglycine + Thiocarboxy-[sulfur-carrier protein] => 2-[(2R,5Z)-2-Carboxy-4-methylthiazol-5(2H)-ylidene]ethyl phosphate. 1-Deoxy-D-xylulose 5-phosphate + Iminoglycine + Thiocarboxy-[sulfur-carrier protein] <=> 2-[(2R,5Z)-2-Carboxy-4-methylthiazol-5(2H)-ylidene]ethyl phosphate + Sulfur-carrier protein + 2 H2O (R10247, EC 2.8.1.10). Catalysed by thiazole synthase: NQ514_09400.
Step 5: 2-[(2R,5Z)-2-Carboxy-4-methylthiazol-5(2H)-ylidene]ethyl phosphate => 2-(2-Carboxy-4-methylthiazol-5-yl)ethyl phosphate. Reaction R09977.
Step 6: New starting compound: Aminoimidazole ribotide => 4-Amino-2-methyl-5-(phosphooxymethyl)pyrimidine. Aminoimidazole ribotide + S-Adenosyl-L-methionine <=> 4-Amino-2-methyl-5-(phosphooxymethyl)pyrimidine + 5'-Deoxyadenosine + L-Methionine + Formate + CO (R03472, EC 4.1.99.17). Catalysed by phosphomethylpyrimidine synthase: thiC (NQ514_11210).
Step 7: 4-Amino-2-methyl-5-(phosphooxymethyl)pyrimidine => 4-Amino-5-hydroxymethyl-2-methylpyrimidine diphosphate. Reaction R04509 (thiD), as in step 3 of module M00899.
Step 8: 4-Amino-5-hydroxymethyl-2-methylpyrimidine diphosphate + 2-(2-Carboxy-4-methylthiazol-5-yl)ethyl phosphate => Thiamin monophosphate. 4-Amino-5-hydroxymethyl-2-methylpyrimidine diphosphate + 2-(2-Carboxy-4-methylthiazol-5-yl)ethyl phosphate <=> Thiamin monophosphate + Diphosphate + CO2 (R10712, EC 2.5.1.3). Catalysed by thiamine-phosphate pyrophosphorylase: thiE, NQ514_09390.
Step 9: Thiamin monophosphate => Thiamin diphosphate. Reaction R00617.

[Further reactions]
* Thiamin monophosphate => Thiamine. Thiamin monophosphate + H2O <=> Thiamine + Orthophosphate (R02135, EC 3.1.3.100). Catalysed by ribosome biogenesis GTPase / thiamine phosphate phosphatase: rsgA (NQ514_06090).
* Thiamine => Thiamin diphosphate. ATP + Thiamine <=> AMP + Thiamin diphosphate (R00619, EC 2.7.6.2). Catalysed by thiamine pyrophosphokinase: NQ514_06100.
* Thiamin diphosphate => Thiamin monophosphate. Thiamin diphosphate + H2O <=> Thiamin monophosphate + Orthophosphate (R00615, EC 3.6.1.-). Catalysed by ribosome biogenesis GTPase / thiamine phosphate phosphatase: rsgA.
* Thiamin diphosphate => Thiamin triphosphate. Thiamin diphosphate + ADP <=> Thiamin triphosphate + AMP (R11319, EC 2.7.4.3). Catalysed by adenylate kinase: NQ514_01695.
* Thiamine => 4-Amino-5-hydroxymethyl-2-methylpyrimidine + 5-(2-Hydroxyethyl)-4-methylthiazole. Thiamine + H2O <=> 4-Amino-5-hydroxymethyl-2-methylpyrimidine + 5-(2-Hydroxyethyl)-4-methylthiazole + H+ (R02133, EC 3.5.99.2). Catalysed by thiaminase (transcriptional activator TenA): tenA (NQ514_07370).
* 4-Amino-5-aminomethyl-2-methylpyrimidine => 4-Amino-5-hydroxymethyl-2-methylpyrimidine. 4-Amino-5-aminomethyl-2-methylpyrimidine + H2O <=> 4-Amino-5-hydroxymethyl-2-methylpyrimidine + Ammonia (R09993, EC 3.5.99.2). Catalysed by thiaminase (transcriptional activator TenA): tenA.
* D-Glyceraldehyde 3-phosphate + Pyruvate => 1-Deoxy-D-xylulose 5-phosphate. Pyruvate + D-Glyceraldehyde 3-phosphate <=> 1-Deoxy-D-xylulose 5-phosphate + CO2 (R05636, EC 2.2.1.7). Catalysed by 1-deoxy-D-xylulose-5-phosphate synthase: NQ514_00580.
* [Enzyme]-cysteine + L-Cysteine => [Enzyme]-S-sulfanylcysteine. [Enzyme]-cysteine + L-Cysteine <=> [Enzyme]-S-sulfanylcysteine + L-Alanine (R07460, EC 2.8.1.7). Catalysed by cysteine desulfurase: nifS (NQ514_06635), NQ514_12990.

[Modules complete in this genome]
* Thiamine salvage pathway, HMP/HET => TMP (M00899)
